One subsystem of EMBL GEMs Jeotgalicoccus psychrophilus DSM 19085, a genome-scale metabolic model of Jeotgalicoccus psychrophilus DSM 19085: 35 reactions and 15 genes.
The model file names no subsystems; reactions are grouped by the subsystem or pathway that their identifiers have in BiGG, VMH, KEGG or MetaCyc, so a group may be only a fragment of its pathway.

1. Acetyl-CoA C-acyltransferase (decanoyl-CoA) (r), EC 2.3.1.9
   3-Oxododecanoyl-CoA + CoA → Acetyl-CoA + Decanoyl-CoA (n-C10:0CoA)  (cytosol)
   Genes: WP_026859591.1

2. Acetyl-CoA C-acetyltransferase, EC 2.3.1.9
   2 Acetyl-CoA ⇌ Acetoacetyl-CoA + CoA  (cytosol)
   Genes: WP_026858688.1 or WP_026859591.1

3. 3-hydroxyacyl-CoA dehydrogenase (acetoacetyl-CoA), EC 1.1.1.35
   Acetoacetyl-CoA + H+ + NADH ⇌ (S)-3-Hydroxybutanoyl-CoA + NAD+  (cytosol)
   Genes: WP_026859590.1

4. 3-hydroxyacyl-CoA dehydratase (3-hydroxybutanoyl-CoA), EC 4.2.1.55
   (S)-3-Hydroxybutanoyl-CoA ⇌ Crotonoyl-CoA + H2O  (cytosol)
   Genes: WP_026859590.1

5. Acyl-CoA dehydrogenase (butanoyl-CoA), EC 1.3.99.3
   Butanoyl-CoA + FAD ⇌ Crotonoyl-CoA + FADH2  (cytosol)

6. Acetyl-CoA C-acyltransferase (butanoyl-CoA) (r), EC 2.3.1.9
   Acetyl-CoA + Butanoyl-CoA ⇌ 3-Oxohexanoyl-CoA + CoA  (cytosol)
   Genes: WP_026859591.1

7. 3-hydroxyacyl-CoA dehydrogenase (3-oxohexanoyl-CoA), EC 1.1.1.35
   3-Oxohexanoyl-CoA + H+ + NADH ⇌ (S)-3-Hydroxyhexanoyl-CoA + NAD+  (cytosol)
   Genes: WP_026859590.1

8. 3-hydroxyacyl-CoA dehydratase (3-hydroxyhexanoyl-CoA), EC 4.2.1.74
   (S)-3-Hydroxyhexanoyl-CoA ⇌ H2O + Trans-Hex-2-enoyl-CoA  (cytosol)
   Genes: WP_026859590.1

9. Acetyl-CoA C-acyltransferase (hexanoyl-CoA) (r), EC 2.3.1.9
   Acetyl-CoA + Hexanoyl-CoA (n-C6:0CoA) ⇌ 3-Oxooctanoyl-CoA + CoA  (cytosol)
   Genes: WP_026859591.1

10. 3-hydroxyacyl-CoA dehydrogenase (3-oxooctanoyl-CoA), EC 1.1.1.35
   3-Oxooctanoyl-CoA + H+ + NADH ⇌ (S)-3-Hydroxyoctanoyl-CoA + NAD+  (cytosol)
   Genes: WP_026859590.1

11. 3-hydroxyacyl-CoA dehydratase (3-hydroxyoctanoyl-CoA), EC 4.2.1.74
   (S)-3-Hydroxyoctanoyl-CoA ⇌ H2O + Trans-Oct-2-enoyl-CoA  (cytosol)
   Genes: WP_026859590.1

12. Acyl-CoA dehydrogenase (octanoyl-CoA), EC 1.3.99.3
   FAD + Octanoyl-CoA (n-C8:0CoA) ⇌ FADH2 + Trans-Oct-2-enoyl-CoA  (cytosol)

13. Acetyl-CoA C-acyltransferase (octanoyl-CoA) (r), EC 2.3.1.9
   Acetyl-CoA + Octanoyl-CoA (n-C8:0CoA) ⇌ 3-Oxodecanoyl-CoA + CoA  (cytosol)
   Genes: WP_026859591.1

14. 3-hydroxyacyl-CoA dehydrogenase (3-oxodecanoyl-CoA), EC 1.1.1.35
   3-Oxodecanoyl-CoA + H+ + NADH ⇌ (S)-3-Hydroxydecanoyl-CoA + NAD+  (cytosol)
   Genes: WP_026859590.1

15. 3-hydroxyacyl-CoA dehydratase (3-hydroxydecanoyl-CoA), EC 4.2.1.74
   (S)-3-Hydroxydecanoyl-CoA ⇌ Trans-Dec-2-enoyl-CoA + H2O  (cytosol)
   Genes: WP_026859590.1

16. Acetyl-CoA C-acyltransferase (dodecanoyl-CoA) (r), EC 2.3.1.9
   Acetyl-CoA + Dodecanoyl-CoA (n-C12:0CoA) ⇌ 3-Oxotetradecanoyl-CoA + CoA  (cytosol)
   Genes: WP_026859591.1

17. 3-hydroxyacyl-CoA dehydrogenase (3-oxotetradecanoyl-CoA), EC 1.1.1.35
   3-Oxotetradecanoyl-CoA + H+ + NADH ⇌ (S)-3-Hydroxytetradecanoyl-CoA + NAD+  (cytosol)
   Genes: WP_026859590.1

18. 3-hydroxyacyl-CoA dehydratase (3-hydroxytetradecanoyl-CoA), EC 4.2.1.74
   (S)-3-Hydroxytetradecanoyl-CoA ⇌ H2O + Trans-Tetradec-2-enoyl-CoA  (cytosol)
   Genes: WP_026859590.1

19. Acyl-CoA dehydrogenase (tetradecanoyl-CoA), EC 1.3.99.3
   FAD + Tetradecanoyl-CoA (n-C14:0CoA) ⇌ FADH2 + Trans-Tetradec-2-enoyl-CoA  (cytosol)

20. 3-cis-2-trans-enoyl-CoA isomerase, EC 5.3.3.8
   Tetradecenoyl-CoA (n-C14:1CoA) ⇌ Trans-Tetradec-2-enoyl-CoA  (cytosol)

21. Acetyl-CoA C-acyltransferase (tetradecanoyl-CoA) (r), EC 2.3.1.9
   Acetyl-CoA + Tetradecanoyl-CoA (n-C14:0CoA) ⇌ 3-Oxohexadecanoyl-CoA + CoA  (cytosol)
   Genes: WP_026859591.1

22. 3-hydroxyacyl-CoA dehydrogenase (3-oxohexadecanoyl-CoA), EC 1.1.1.35
   3-Oxohexadecanoyl-CoA + H+ + NADH ⇌ (S)-3-Hydroxyhexadecanoyl-CoA + NAD+  (cytosol)
   Genes: WP_026859590.1

23. 3-hydroxyacyl-CoA dehydratase (3-hydroxyhexadecanoyl-CoA), EC 4.2.1.74
   (S)-3-Hydroxyhexadecanoyl-CoA ⇌ H2O + Trans-Hexadec-2-enoyl-CoA  (cytosol)
   Genes: WP_026859590.1

24. Acetyl-CoA carboxylase, EC 6.4.1.2
   Acetyl-CoA + ATP + Bicarbonate → ADP + H+ + Malonyl-CoA + Phosphate  (cytosol)
   Genes: (WP_026858123.1 and WP_026858124.1 and WP_026859701.1 and WP_026859702.1) or (WP_026858123.1 and WP_026858629.1 and WP_026859701.1 and WP_026859702.1) or (WP_026858124.1 and WP_026858630.1 and WP_026859701.1 and WP_026859702.1) or (WP_026858629.1 and WP_026858630.1 and WP_026859701.1 and WP_026859702.1)

25. Malonyl-CoA-ACP transacylase, EC 2.3.1.86
   Acyl carrier protein + Malonyl-CoA ⇌ CoA + Malonyl-[acyl-carrier protein]  (cytosol)
   Genes: WP_026858424.1

26. Fatty acid biosynthesis (n-C12:0)
   Acetoacetyl-ACP + 14 H+ + 4 Malonyl-[acyl-carrier protein] + 10 NADPH → 4 Acyl carrier protein + 4 CO2 + Dodecanoyl-ACP (n-C12:0ACP) + 5 H2O + 10 NADP+  (cytosol)

27. Acetyl-CoA ACP transacylase, EC 2.3.1.86
   Acyl carrier protein + Acetyl-CoA ⇌ Acetyl-ACP + CoA  (cytosol)
   Genes: WP_026860015.1

28. Beta-ketoacyl-ACP synthase, EC 2.3.1.86
   Acetyl-ACP + H+ + Malonyl-[acyl-carrier protein] → Acyl carrier protein + Acetoacetyl-ACP + CO2  (cytosol)
   Genes: WP_026860015.1 and WP_026860016.1

29. Fatty acid biosynthesis (n-C14:1)
   Acetoacetyl-ACP + 16 H+ + 5 Malonyl-[acyl-carrier protein] + 11 NADPH → 5 Acyl carrier protein + 5 CO2 + 6 H2O + 11 NADP+ + Cis-tetradec-7-enoyl-[acyl-carrier protein] (n-C14:1)  (cytosol)

30. 3-hydroxy-myristoyl-ACP synthesis
   Dodecanoyl-ACP (n-C12:0ACP) + 2 H+ + Malonyl-[acyl-carrier protein] + NADPH → (R)-3-Hydroxytetradecanoyl-[acyl-carrier protein] + Acyl carrier protein + CO2 + NADP+  (cytosol)
   Genes: (WP_026858423.1 and WP_026860015.1 and WP_026860016.1) or (WP_026859161.1 and WP_026860015.1 and WP_026860016.1) or (WP_026859791.1 and WP_026860015.1 and WP_026860016.1)

31. Beta-ketoacyl-ACP synthase (2), EC 2.3.1.180
   Acetyl-CoA + H+ + Malonyl-[acyl-carrier protein] → Acetoacetyl-ACP + CO2 + CoA  (cytosol)
   Genes: WP_026860015.1 and WP_026860016.1

32. Malonyl-ACP decarboxylase, EC 4.1.1.87
   H+ + Malonyl-[acyl-carrier protein] → Acetyl-ACP + CO2  (cytosol)
   Genes: WP_026860016.1

33. Acyl-CoA dehydrogenase (dodecanoyl-CoA), EC 1.3.99.3
   Dodecanoyl-CoA (n-C12:0CoA) + FAD → Trans-Dodec-2-enoyl-CoA + FADH2  (cytosol)

34. 3-hydroxyacyl-CoA dehydratase (3-hydroxydodecanoyl-CoA), EC 4.2.1.74
   (S)-3-Hydroxydodecanoyl-CoA ⇌ Trans-Dodec-2-enoyl-CoA + H2O  (cytosol)
   Genes: WP_026859590.1

35. 3-hydroxyacyl-CoA dehydrogenase (3-oxododecanoyl-CoA), EC 1.1.1.35
   3-Oxododecanoyl-CoA + H+ + NADH ⇌ (S)-3-Hydroxydodecanoyl-CoA + NAD+  (cytosol)
   Genes: WP_026859590.1

Genes: WP_026858688.1, WP_026859591.1, WP_026858123.1, WP_026858124.1, WP_026859701.1, WP_026859702.1, WP_026858629.1, WP_026858630.1, WP_026860015.1, WP_026859590.1, WP_026860016.1, WP_026858423.1, WP_026859161.1, WP_026859791.1, WP_026858424.1

Subsystem: Membrane Lipid Metabolism